Pathway: ABC transporters - Roseivivax marinus
KEGG pathway rmh02010
Organism: Roseivivax marinus (Prokaryotes > Bacteria > Alphaproteobacteria > Roseivivax)
The steps and any description are KEGG's general ones. This genome's genes are matched to them by orthology.
Class: Environmental Information Processing > Membrane transport

The ATP-binding cassette (ABC) transporters form one of the largest known protein families, and are widespread in bacteria, archaea, and eukaryotes. They couple ATP hydrolysis to active transport of a wide variety of substrates such as ions, sugars, lipids, sterols, peptides, proteins, and drugs. The structure of a prokaryotic ABC transporter usually consists of three components; typically two integral membrane proteins each having six transmembrane segments, two peripheral proteins that bind and hydrolyze ATP, and a periplasmic (or lipoprotein) substrate-binding protein. Many of the genes for the three components form operons as in fact observed in many bacterial and archaeal genomes. On the other hand, in a typical eukaryotic ABC transporter, the membrane spanning protein and the ATP-binding protein are fused, forming a multi-domain protein with the membrane-spanning domain (MSD) and the nucleotide-binding domain (NBD).

Interactions and regulation (reference wiring, genes placed by orthology):
  Orthophosphate is linked to the complex of pstB + pstA + pstC + LVO79_08135 [pstS]/LVO79_17800 [pstS] (relation type not given).
  Tungstate is linked to the complex of LVO79_03985 [tupC] + LVO79_03980 [tupB] + LVO79_03990 [tupA] (relation type not given).
  Nitrate/Nitrite/Cyanate is linked to the complex of LVO79_07240 [nrtC] + LVO79_07235 [nrtB] + LVO79_07230 [nrtA] (relation type not given).
  Orthophosphoric monoester is linked to the complex of phnC + phnE + phnD (relation type not given).
  Capsular polysaccharide is linked to the complex of LVO79_17210 [kpsM] + LVO79_14990 [kpsT]/LVO79_17220 [kpsT] + LVO79_14995 [kpsE]/LVO79_17215 [kpsE] (relation type not given).
  Spermidine/Putrescine is linked to the complex of LVO79_15800 [potA] + LVO79_15795 [potB] + LVO79_15790 [potC] + LVO79_15785 [potD] (relation type not given).
  Thiamine is linked to the complex of LVO79_12940 [thiQ] + LVO79_12935 [thiP] + LVO79_12930 [thiB] (relation type not given).
  Fe3+ is linked to the complex of LVO79_06150 [afuC] + LVO79_04005 [afuB] + LVO79_07615 [afuA] (relation type not given).
  Molybdate is linked to the complex of modC + modB + modA (relation type not given).
  L-Amino acid is linked to the complex of LVO79_14815 [aapP] + LVO79_14820 [aapM] + LVO79_14825 [aapQ] + LVO79_14830 [aapJ] (relation type not given).
  Lipoprotein is linked to the complex of LVO79_05450 [lolD] + LVO79_05445 [lolC_E_F] (relation type not given).
  Putrescine is linked to the complex of LVO79_12015 [potI] + LVO79_12025 [potG] + LVO79_12030 [potF] + LVO79_12020 [potH] (relation type not given).
  S-Methyl-L-cysteine is linked to the complex of LVO79_20320 [yxeO] + LVO79_20315 [yxeN] + LVO79_20310 [yxeM] (relation type not given).
  Lipopolysaccharide is linked to the complex of lptB + lptG + lptF (relation type not given).
  Heme is linked to the complex of ccmA + ccmB + LVO79_07425 [ccmC] (relation type not given).
  Maltose/Maltodextrin is linked to ugpC/LVO79_14545 [malK] (relation type not given).
  Betaine/Choline/L-Proline is linked to the complex of choV/LVO79_02565 [proV] + choW/LVO79_02570 [proW] + choX/LVO79_02575 [proX]/LVO79_02585 [proX] (relation type not given).
  Galactose oligosaccharide/Cyclomaltodextrin/Maltodextrin is linked to ugpC/LVO79_14545 [malK] (relation type not given).
  L-Valine/L-Leucine/L-Isoleucine is linked to the complex of LVO79_01600 [livF] group (LVO79_01600 [livF], LVO79_03900 [livF], LVO79_11195 [livF], LVO79_13075 [livF], LVO79_14440 [livF]) + LVO79_01595 [livG] group (LVO79_01595 [livG], LVO79_03905 [livG], LVO79_11200 [livG], LVO79_13080 [livG], LVO79_14470 [livG]) + LVO79_01590 [livH] group (LVO79_01590 [livH], LVO79_11180 [livM], LVO79_13085 [livM], LVO79_14450 [livM]) + LVO79_03915 [livH] group (LVO79_01590 [livH], LVO79_03915 [livH], LVO79_11185 [livH], LVO79_13090 [livH], LVO79_14465 [livH]) + LVO79_01585 [livK] group (LVO79_01585 [livK], LVO79_03920 [livK], LVO79_11205 [livK], LVO79_13095 [livK], LVO79_14445 [livK]) (relation type not given).
  Melibiose/Raffinose/Isomaltotriose is linked to ugpC (relation type not given).
  Mannitol/D-Sorbitol is linked to the complex of ugpC/LVO79_14545 [malK] + LVO79_14540 [smoG] + LVO79_14535 [smoF] + LVO79_14530 [smoE] (relation type not given).
  Urea is linked to the complex of urtE + urtD + urtC + urtB + urtA (relation type not given).
  Sucrose/Maltose/alpha,alpha-Trehalose is linked to the complex of LVO79_07725 [aglE] + ugpC + LVO79_07735 [aglG] + LVO79_07730 [aglF] (relation type not given).
  Oligopeptide is linked to the complex of LVO79_05325 [oppF]/LVO79_19910 [oppF] + LVO79_05330 [oppD] + LVO79_05335 [oppC] + oppB + LVO79_05345 [oppA] (relation type not given).
  Dipeptide/Heme/5-Aminolevulinate is linked to the complex of LVO79_16180 [dppF] + LVO79_16185 [dppD] + LVO79_16190 [dppC] + LVO79_16195 [dppB] + LVO79_16205 [dppA] (relation type not given).
  alpha,alpha-Trehalose/Maltose is linked to LVO79_14545 [malK] (relation type not given).
  Cellobiose is linked to ugpC (relation type not given).
  alpha-1,5-L-Arabinobiose/alpha-1,5-L-Arabinotriose/alpha-1,5-L-Arabinotetraose is linked to ugpC (relation type not given).
  Chitobiose is linked to ugpC (relation type not given).
  Phospholipid is linked to the complex of LVO79_12150 [mlaF] + LVO79_12155 [mlaE] + LVO79_12145 [mlaD] (relation type not given).
  Fe(III)hydroxamate is linked to the complex of LVO79_07065 [fhuD] + fhuB + LVO79_07075 [fhuC] (relation type not given).
  D-Glucose/D-Mannose is linked to ugpC (relation type not given).
  Adenosine/Inosine/Uridine is linked to the complex of LVO79_12475 [bmpA]/LVO79_12895 [bmpA] + LVO79_12470 [nupC]/LVO79_12910 [nupC] + LVO79_12460 [nupA]/LVO79_12900 [nupA] + LVO79_12465 [nupB]/LVO79_12905 [nupB] (relation type not given).
  Zinc cation is linked to the complex of LVO79_14570 [znuC] + LVO79_14575 [znuB] + LVO79_14560 [znuA] (relation type not given).
  Fe2+/Manganese is linked to the complex of LVO79_02635 [sitB] + LVO79_02645 [sitD] + LVO79_02640 [sitC] + LVO79_02630 [sitA] (relation type not given).
  D-Xylose is linked to the complex of LVO79_10370 [xylG] + LVO79_10375 [xylH] + xylF (relation type not given).
  AI-2/D-Ribose/D-Xylose is linked to the complex of LVO79_19805 [rbsA]/LVO79_19875 [rbsA] + LVO79_19800 [rbsC]/LVO79_19870 [rbsC] + LVO79_19795 [rbsB] (relation type not given).
  Biotin is linked to LVO79_07485 [bioY] (relation type not given).
  D-Fructose is linked to the complex of LVO79_02875 [frcA] + LVO79_02880 [frcC] + LVO79_02885 [frcB] (relation type not given).
  Biotin is linked to LVO79_07485 [bioY] (relation type not given).
  Glycerol is linked to the complex of LVO79_09210 [glpS] + LVO79_09195 [glpQ] + LVO79_09200 [glpP] + LVO79_09185 [glpV] + LVO79_09205 [glpT] (relation type not given).

Genes:
  LVO79_03990: substrate-binding domain-containing protein [K05772]
  LVO79_03980: ABC transporter permease [K05773]
  LVO79_03985: ATP-binding cassette domain-containing protein [K06857; EC 7.3.2.6]
  LVO79_07230: ABC transporter substrate-binding protein [K15576]
  LVO79_07235: ABC transporter permease [K15577]
  LVO79_07240: ABC transporter ATP-binding protein [K15578; EC 7.3.2.4]
  modA (LVO79_01460): molybdate ABC transporter substrate-binding protein [K02020]
  modB (LVO79_01465): molybdate ABC transporter permease subunit [K02018]
  modC (LVO79_01470): molybdenum ABC transporter ATP-binding protein [K02017; EC 7.3.2.5]
  LVO79_07615: Fe(3+) ABC transporter substrate-binding protein [K02012]
  LVO79_04005: iron ABC transporter permease [K02011]
  LVO79_06150: ABC transporter ATP-binding protein [K02010; EC 7.2.2.7]
  LVO79_12930: thiamine ABC transporter substrate-binding protein [K02064]
  LVO79_12935: thiamine/thiamine pyrophosphate ABC transporter permease ThiP [K02063]
  LVO79_12940: ATP-binding cassette domain-containing protein [K02062; EC 7.6.2.15]
  LVO79_15785: extracellular solute-binding protein [K11069]
  LVO79_15790: ABC transporter permease [K11070]
  LVO79_15795: ABC transporter permease [K11071]
  LVO79_15800: ABC transporter ATP-binding protein [K11072; EC 7.6.2.11]
  LVO79_12030: polyamine ABC transporter substrate-binding protein [K11073]
  LVO79_12015: ABC transporter permease subunit [K11074]
  LVO79_12020: ABC transporter permease subunit [K11075]
  LVO79_12025: ABC transporter ATP-binding protein [K11076; EC 7.6.2.16]
  LVO79_02575: ABC transporter substrate-binding protein [K02002]
  LVO79_02585: ABC transporter substrate-binding protein [K02002]
  choX (LVO79_09790): choline ABC transporter substrate-binding protein [K02002]
  LVO79_02570: ABC transporter permease subunit [K02001]
  choW (LVO79_06575): choline ABC transporter permease subunit [K02001]
  LVO79_02565: betaine/proline/choline family ABC transporter ATP-binding protein [K02000; EC 7.6.2.9]
  choV (LVO79_06580): choline ABC transporter ATP-binding protein [K02000; EC 7.6.2.9]
  LVO79_14545: ABC transporter ATP-binding protein [K10111; EC 7.5.2.-]
  ugpC (LVO79_11475): sn-glycerol-3-phosphate ABC transporter ATP-binding protein UgpC [K10112; EC 7.5.2.-]
  LVO79_14530: sugar ABC transporter substrate-binding protein [K10227]
  LVO79_14535: sugar ABC transporter permease [K10228]
  LVO79_14540: carbohydrate ABC transporter permease [K10229]
  LVO79_07725: ABC transporter substrate-binding protein [K10232]
  LVO79_07730: sugar ABC transporter permease [K10233]
  LVO79_07735: carbohydrate ABC transporter permease [K10234]
  ugpC (LVO79_07745): sn-glycerol-3-phosphate ABC transporter ATP-binding protein UgpC [K10235]
  LVO79_12145: MlaD family protein [K02067]
  LVO79_12155: MlaE family lipid ABC transporter permease subunit [K02066]
  LVO79_12150: ATP-binding cassette domain-containing protein [K02065]
  LVO79_12475: BMP family ABC transporter substrate-binding protein [K07335]
  LVO79_12895: BMP family ABC transporter substrate-binding protein [K07335]
  LVO79_12465: ABC transporter permease [K23535]
  LVO79_12905: ABC transporter permease [K23535]
  LVO79_12470: ABC transporter permease [K23536]
  LVO79_12910: ABC transporter permease [K23536]
  LVO79_12460: ABC transporter ATP-binding protein [K23537]
  LVO79_12900: ABC transporter ATP-binding protein [K23537]
  LVO79_19795: ABC transporter substrate-binding protein [K10439]
  LVO79_19800: ABC transporter permease [K10440]
  LVO79_19870: ABC transporter permease [K10440]
  LVO79_19805: sugar ABC transporter ATP-binding protein [K10441; EC 7.5.2.7]
  LVO79_19875: ATP-binding cassette domain-containing protein [K10441; EC 7.5.2.7]
  xylF (LVO79_10380): D-xylose ABC transporter substrate-binding protein [K10543]
  LVO79_10375: sugar ABC transporter permease [K10544]
  LVO79_10370: ATP-binding cassette domain-containing protein [K10545; EC 7.5.2.10]
  LVO79_02885: sugar ABC transporter substrate-binding protein [K10552]
  LVO79_02880: ABC transporter permease [K10553]
  LVO79_02875: ATP-binding cassette domain-containing protein [K10554]
  LVO79_09185: ABC transporter substrate-binding protein [K17321]
  LVO79_09200: sugar ABC transporter permease [K17322]
  LVO79_09195: carbohydrate ABC transporter permease [K17323]
  LVO79_09210: ABC transporter ATP-binding protein [K17324]
  LVO79_09205: ABC transporter ATP-binding protein [K17325]
  LVO79_08135: substrate-binding domain-containing protein [K02040]
  LVO79_17800: phosphate ABC transporter substrate-binding/OmpA family protein [K02040]
  pstC (LVO79_08130): phosphate ABC transporter permease subunit PstC [K02037]
  pstA (LVO79_08125): phosphate ABC transporter permease PstA [K02038]
  pstB (LVO79_08120): phosphate ABC transporter ATP-binding protein PstB [K02036; EC 7.3.2.1]
  phnD (LVO79_20460): phosphate/phosphite/phosphonate ABC transporter substrate-binding protein [K02044]
  phnE (LVO79_20470): phosphonate ABC transporter, permease protein PhnE [K02042]
  phnE (LVO79_20475): phosphonate ABC transporter, permease protein PhnE [K02042]
  phnC (LVO79_20465): phosphonate ABC transporter ATP-binding protein [K02041; EC 7.3.2.2]
  LVO79_14830: amino acid ABC transporter substrate-binding protein [K09969]
  LVO79_14825: ABC transporter permease subunit [K09970]
  LVO79_14820: amino acid ABC transporter permease [K09971]
  LVO79_14815: amino acid ABC transporter ATP-binding protein [K09972; EC 7.4.2.1]
  LVO79_20310: amino acid ABC transporter substrate-binding protein [K16961]
  LVO79_20315: amino acid ABC transporter permease [K16962]
  LVO79_20320: amino acid ABC transporter ATP-binding protein [K16963]
  LVO79_01585: ABC transporter substrate-binding protein [K01999]
  LVO79_03920: substrate-binding protein [K01999]
  LVO79_11205: ABC transporter substrate-binding protein [K01999]
  LVO79_13095: ABC transporter substrate-binding protein [K01999]
  LVO79_14445: ABC transporter substrate-binding protein [K01999]
  LVO79_01590: ABC transporter permease [K01997, K01998]
  LVO79_03915: branched-chain amino acid ABC transporter permease [K01997]
  LVO79_11185: branched-chain amino acid ABC transporter permease [K01997]
  LVO79_13090: branched-chain amino acid ABC transporter permease [K01997]
  LVO79_14465: branched-chain amino acid ABC transporter permease [K01997]
  LVO79_11180: branched-chain amino acid ABC transporter permease [K01998]
  LVO79_13085: branched-chain amino acid ABC transporter permease [K01998]
  LVO79_14450: branched-chain amino acid ABC transporter permease [K01998]
  LVO79_01595: ABC transporter ATP-binding protein [K01995]
  LVO79_03905: ABC transporter ATP-binding protein [K01995]
  LVO79_11200: ABC transporter ATP-binding protein [K01995]
  LVO79_13080: ABC transporter ATP-binding protein [K01995]
  LVO79_14470: ABC transporter ATP-binding protein [K01995]
  LVO79_01600: ABC transporter ATP-binding protein [K01996]
  LVO79_03900: ABC transporter ATP-binding protein [K01996]
  LVO79_11195: ABC transporter ATP-binding protein [K01996]
  LVO79_13075: ABC transporter ATP-binding protein [K01996]
  LVO79_14440: ABC transporter ATP-binding protein [K01996]
  urtA (LVO79_18085): urea ABC transporter substrate-binding protein [K11959]
  urtB (LVO79_18090): urea ABC transporter permease subunit UrtB [K11960]
  urtC (LVO79_18095): urea ABC transporter permease subunit UrtC [K11961]
  urtD (LVO79_18100): urea ABC transporter ATP-binding protein UrtD [K11962]
  urtE (LVO79_18105): urea ABC transporter ATP-binding subunit UrtE [K11963]
  LVO79_05345: peptide ABC transporter substrate-binding protein [K15580]
  oppB (LVO79_05340): oligopeptide ABC transporter permease OppB [K15581]
  LVO79_05335: ABC transporter permease subunit [K15582]
  LVO79_05330: ATP-binding cassette domain-containing protein [K15583]
  LVO79_05325: ATP-binding cassette domain-containing protein [K10823]
  LVO79_19910: ATP-binding cassette domain-containing protein [K10823]
  LVO79_16205: ABC transporter substrate-binding protein [K12368]
  LVO79_16195: ABC transporter permease subunit [K12369]
  LVO79_16190: ABC transporter permease subunit [K12370]
  LVO79_16185: ABC transporter ATP-binding protein [K12371]
  LVO79_16180: dipeptide ABC transporter ATP-binding protein [K12372]
  LVO79_14160: extracellular solute-binding protein [K13893]
  LVO79_14165: microcin C ABC transporter permease YejB [K13894]
  LVO79_14170: ABC transporter permease [K13895]
  LVO79_14175: ABC transporter ATP-binding protein [K13896]
  LVO79_07065: iron-siderophore ABC transporter substrate-binding protein [K23227]
  fhuB (LVO79_07060): Fe(3+)-hydroxamate ABC transporter permease FhuB [K23228]
  LVO79_07075: ABC transporter ATP-binding protein [K10829; EC 7.2.2.16]
  LVO79_14560: zinc ABC transporter substrate-binding protein [K09815]
  LVO79_14575: metal ABC transporter permease [K09816]
  LVO79_14570: metal ABC transporter ATP-binding protein [K09817; EC 7.2.2.20]
  LVO79_02630: metal ABC transporter substrate-binding protein [K11604]
  LVO79_02640: metal ABC transporter permease [K11605]
  LVO79_02645: metal ABC transporter permease [K11606]
  LVO79_02635: manganese/iron ABC transporter ATP-binding protein [K11607]
  LVO79_07485: biotin transporter BioY [K03523]
  LVO79_14995: capsule biosynthesis protein [K10107]
  LVO79_17215: sugar transporter [K10107]
  LVO79_17210: ABC transporter permease [K09688]
  LVO79_14990: ATP-binding cassette domain-containing protein [K09689; EC 7.6.2.12]
  LVO79_17220: ABC transporter ATP-binding protein [K09689; EC 7.6.2.12]
  LVO79_05445: lipoprotein-releasing ABC transporter permease subunit [K09808]
  LVO79_05450: ABC transporter ATP-binding protein [K09810; EC 7.6.2.-]
  ccmD (LVO79_07430): heme exporter protein CcmD [K02196]
  LVO79_07425: heme ABC transporter permease [K02195]
  ccmB (LVO79_07420): heme exporter protein CcmB [K02194]
  ccmA (LVO79_07415): heme ABC exporter ATP-binding protein CcmA [K02193; EC 7.6.2.5]
  lptF (LVO79_07685): LPS export ABC transporter permease LptF [K07091]
  lptG (LVO79_07680): LPS export ABC transporter permease LptG [K11720]
  lptB (LVO79_14750): LPS export ABC transporter ATP-binding protein [K06861; EC 7.5.2.5]
  LVO79_00980: FtsX-like permease family protein [K09811]
  LVO79_00975: ATP-binding cassette domain-containing protein [K09812]
  LVO79_10415: ABC transporter ATP-binding protein/permease [K11085; EC 7.5.2.6]
  LVO79_09850: ABC transporter ATP-binding protein/permease [K24821]
  LVO79_15235: ABC transporter ATP-binding protein/permease [K18893]
  LVO79_00785: ATP-binding cassette domain-containing protein [K12541]
  LVO79_17985: type I secretion system permease/ATPase [K12536]

Compounds on the reference map, across all species:
Orthophosphate; L-Glutamate; D-Glucose; Heme; Manganese; Glycine; Zinc cation; L-Alanine; L-Lysine; L-Aspartate; Glutathione; Sulfate; L-Arginine; L-Glutamine; L-Serine; Copper; L-Ornithine; L-Phenylalanine; Urea; Nitrite; Sucrose; sn-Glycerol 3-phosphate; D-Fructose; Oligopeptide; Dipeptide; Choline; Glycerol; Biotin; D-Ribose; L-Leucine; Putrescine; L-Histidine; myo-Inositol; N-Acetyl-D-glucosamine; L-Proline; L-Amino acid; D-Mannose; Cobalt ion; D-Xylose; L-Valine; Cellobiose; L-Threonine; Maltose; Adenosine; Lactose; Nitrate; Taurine; Riboflavin; L-Arabinose; HCO3-; Nickel; Inosine; Uridine; Spermidine; Thiosulfate; Deoxyguanosine; D-Galacturonate; Lipopolysaccharide; Thiamine; Xylitol; Guanosine; Mannitol; L-Isoleucine; 5-Aminolevulinate; Pectate; Cytidine; Carnitine; L-Cystine; Raffinose; Erythritol; Deoxyuridine; Deoxyadenosine; Betaine; D-Sorbitol; D-Methionine; Phospholipid; Deoxycytidine; Choline sulfate; Cyclomaltodextrin; alpha,alpha-Trehalose; Orthophosphoric monoester; Hydroxyproline; Inositol 1-phosphate; 4-Trimethylammoniobutanoate; 4-Amino-5-hydroxymethyl-2-methylpyrimidine; Sodium cation; Cyanate; D-Allose; Phthalate; Xylobiose; Bacitracin; Chitobiose; Nopaline; D-Rhamnose; Xanthosine; Lipoprotein; Maltotriose; Maltodextrin; Oleandomycin; Isomaltotriose; Digalacturonate; 2-Aminoethylphosphonate; Galactose oligosaccharide; Methyl beta-D-galactoside; (E)-4-(Trimethylammonio)but-2-enoate; Octopine; Ciprofloxacin; Melibiose; Deoxyinosine; Vitamin B12; Fe(III)hydroxamate; Fe(III)dicitrate; Fe-enterobactin; Molybdate; Norfloxacin; Capsular polysaccharide; Lipo-oligosaccharide; Teichoic acid; Hemine; Sparfloxacin; Moxifloxacin; Polymyxin B; Colistin sulfate; Fe2+; Fe3+; Alkanesulfonate; Coelichelin; AI-2; Mannopine; Nickel(2+); N-Formyl-4-amino-5-aminomethyl-2-methylpyrimidine; alpha-1,5-L-Arabinobiose; alpha-1,5-L-Arabinotriose; alpha-1,5-L-Arabinotetraose; Aldotetraouronic acid; Tungstate; D-Galactofuranose; S-Methyl-L-cysteine; Maltotetraose
